Organism: Aspergillus neoniger CBS 115656. Proteins placed by automatic annotation (unreviewed entries).

Sub-pathway: D-glucuronate from myo-inositol
Step 1 of 1: inositol oxygenase (EC 1.13.99.1). Genes: BO87DRAFT_80626 (A0A318ZUB5)
  myo-inositol + O2 = D-glucuronate + H2O + H(+) [RHEA:23696]

Pathway: myo-inositol degradation into D-glucuronate (polyol metabolism) in Aspergillus neoniger CBS 115656.
